Organism: Populus trichocarpa
Source: MapMan bin assignment (PLAZA 5.0)

Genes assigned to this bin (1):
- LOC7495788 (1,4-dihydroxy-2-naphthoyl-CoA synthase, peroxisomal)

MapMan bin: Coenzyme metabolism > phylloquinone biosynthesis > 1,4-dihydroxy-2-naphthoyl-CoA synthase (MenB/DHNS)
Identifier: 7.14.5
Parent bin: Coenzyme metabolism > phylloquinone biosynthesis
